Organism: Aestuariivirga litoralis. Proteins placed by automatic annotation (unreviewed entries).

Sub-pathway: deamido-NAD(+) from nicotinate D-ribonucleotide
Step 1 of 1: nicotinate-nucleotide adenylyltransferase (EC 2.7.7.18). Genes: nadD (DK847_07350, A0A2W2AWW5)
  nicotinate beta-D-ribonucleotide + ATP + H(+) = deamido-NAD(+) + diphosphate [RHEA:22860]

Sub-pathway: NAD(+) from deamido-NAD(+) (L-Gln route)
Step 1 of 1: NAD(+) synthase (glutamine-hydrolyzing) (EC 6.3.5.1). Genes: nadE (DK847_05140, A0A2W2CCA2)
  deamido-NAD(+) + L-glutamine + ATP + H2O = L-glutamate + AMP + diphosphate + NAD(+) + H(+) [RHEA:24384]

Sub-pathway: quinolinate from L-kynurenine
Step 2 of 3: kynureninase (EC 3.7.1.3). Genes: kynU (DK847_05710, A0A2W2AW33)
  L-kynurenine + H2O = anthranilate + L-alanine + H(+) [RHEA:16813]
  3-hydroxy-L-kynurenine + H2O = 3-hydroxyanthranilate + L-alanine + H(+) [RHEA:25143]

Pathway: NAD(+) biosynthesis (cofactor biosynthesis) in Aestuariivirga litoralis.
